Protein modification > phosphorylation > TKL protein kinase superfamily > RLCK-VII receptor-like protein kinase families
Salvia bowleyana, MapMan bin assignment (PLAZA 5.0)

Identifier: 18.4.1.37
Parent bin: Protein modification > phosphorylation > TKL protein kinase superfamily
Child terms with annotated genes: Protein modification > phosphorylation > TKL protein kinase superfamily > RLCK-VII receptor-like protein kinase families > receptor-like protein kinase (RLCK-VIIa) (40); Protein modification > phosphorylation > TKL protein kinase superfamily > RLCK-VII receptor-like protein kinase families > receptor-like protein kinase (RLCK-VIIb) (1)

Protein modification > phosphorylation > TKL protein kinase superfamily > RLCK-VII receptor-like protein kinase families > receptor-like protein kinase (RLCK-VIIa) (40):
SalBow5G2787, SalBow5G5341, SalBow3G0194, SalBow3G1108, SalBow3G3395, SalBow2G2801, SalBow4G2118, SalBow3G3249, SalBow5G1160, SalBow1G3398, SalBow3G3568, SalBow1G3101, SalBow1G1817, SalBow3G1195, SalBow4G1796, SalBow8G0759, SalBow5G4339, SalBow3G0520, SalBow2G2079, SalBow4G2432, SalBow2G3260, SalBow2G2195, SalBow6G0940, SalBow5G4954, SalBow2G1261,
SalBow7G2746, SalBow1G4252, SalBow6G1035, SalBow6G0639, SalBow4G1853, SalBow6G3997, SalBow3G2264, SalBow1G6824, SalBow1G6605, SalBow6G6294, SalBow5G0791, SalBow6G7180, SalBow1G4640, SalBow2G1927, SalBow8G2545

Protein modification > phosphorylation > TKL protein kinase superfamily > RLCK-VII receptor-like protein kinase families > receptor-like protein kinase (RLCK-VIIb) (1):
SalBow2G1709
